UDP-β-L-arabinose biosynthesis I (from UDP-α-D-xylose)

Organism: Brachypodium distachyon
Source: BrachypodiumCyc table of 20230103 (computationally predicted pathway/genome database)

Identifier: PWY-63
Synonyms: UDP-L-arabinose biosynthesis (de novo synthesis); UDP-L-arabinose biosynthesis I (from UDP-xylose)
Pathway class: UDP-sugar Biosynthesis
Linked pathways: UDP-α-D-xylose -> UDP-α-D-xylose biosynthesis
Evidence in the reference record: computational

Summary (from the reference record of this pathway):
General Information: L-Arabinose, the 4-epimer of D-xylose, is a monosaccharide found primarily in plants. It is mainly present in cell wall polymers such as pectic (rhamnogalacturonan I, rhamnogalacturonan II) and hemicellulosic (xylan, xyloglucan) components, as well as in the glycosyl-moieties of proteins such as arabinogalactan proteins and extensions [PMID 10517829, 10640355]. Although little is known of the incorporation of arabinose into these polymers or the contribution of the arabinosyl-substituents to the functions of the wall polymers, it has been demonstrated that arabinose-containing polymers are derived from UDP-L-arabinose, the activated sugar used by arabinosyltransferases. The formation of UDP-L-arabinose occurs via two routes: a) the de novo synthesis route (this pathway) involves the epimerisation of UDP-D-xylose by a UDP-D-xylose 4-epimerase, and b) a salvage pathway leading to the formation of UDP-L-arabinose from free arabinose (UDP-β-L-arabinose biosynthesis II (from β-L-arabinose)). Key Notes on the Enzymes: Few UDP-D-xylose 4-epimerases have been described in the literature although this enzymatic activity has been described for several plants [PMID 192218, 192219, 13821949, 5483919]. One has been purified from wheat germ extract. When the enzymatic activity of this enzyme was tested, the reversible conversion of UDP-L-arabinose (UDP-L-Ara) to UDP-D-xylose (UDP-D-Xyl) was achieved with an equilibrium constant of 1.25 [PMID 5483919]. More recently, the Arabidopsis thaliana MUR4 mutant was described which was shown to be affected in its ability to epimerize UDP-D-Xyl to UDP-L-Ara [PMID 10517829, 12566589]. Although the MUR4 protein was expressed in transgenic yeast cells and shown to possess UDP-D-xylose 4-epimerase activity, the corresponding enzyme has not yet been fully purified. Important Note: In cell wall the majority of arabinose is in a furanose, not pyranose, configuration.

Reactions in order:
1. UDP-α-D-xylose <=> UDP-β-L-arabinopyranose (EC 5.1.3.5; UDP-ARABINOSE-4-EPIMERASE-RXN)
   enzyme: UDP-xylose 4-epimerase, encoded by Bradi1g58080, Bradi3g14260, Bradi5g21930

Genes (3): Bradi1g58080, Bradi3g14260, Bradi5g21930
